HDC
Organism: Homo sapiens
Evidence: text mining, prediction, high-throughput screens or automatic expansion of pathway diagrams; not curated as such by hand
Identifier: P19113
Protein name: Histidine decarboxylase

Text-mined or predicted regulation:
- SP1 (Transcription factor Sp1) induces transcription of HDC [ExTRI; PMID 14670968, 16357063, 16949047, 17827213]
- JUN (Transcription factor Jun) induces transcription of HDC [ExTRI, GEREDB; PMID 9142914, 9341140]
- KLF2 (Krueppel-like factor 2) induces transcription of HDC [ExTRI; PMID 14670968, 16357063]
- CDX1 (Homeobox protein CDX-1) induces transcription of HDC [ExTRI; PMID 24415870]
- CEBPB (CCAAT/enhancer-binding protein beta) induces transcription of HDC [ExTRI, GEREDB; PMID 19103154]
- FOS (Protein c-Fos) induces transcription of HDC [ExTRI, GEREDB, PAZAR, DoRothEA confidence D; PMID 9142914]
- FOSB+JUN complex induces transcription of HDC [ExTRI, GEREDB; PMID 9142914]
- FOSB+JUNB complex induces transcription of HDC [ExTRI, GEREDB; PMID 9142914]
- FOSB+JUND complex induces transcription of HDC [ExTRI, GEREDB; PMID 9142914]
- FOSL1+JUN complex induces transcription of HDC [ExTRI, GEREDB; PMID 9142914]
- FOSL1+JUNB complex induces transcription of HDC [ExTRI, GEREDB; PMID 9142914]
- FOSL1+JUND complex induces transcription of HDC [ExTRI, GEREDB; PMID 9142914]
- FOSL2+JUN complex induces transcription of HDC [ExTRI, GEREDB; PMID 9142914]
- FOSL2+JUNB complex induces transcription of HDC [ExTRI, GEREDB; PMID 9142914]
- FOSL2+JUND complex induces transcription of HDC [ExTRI, GEREDB; PMID 9142914]
- FOS+JUN complex induces transcription of HDC [ExTRI, GEREDB; PMID 9142914]
- FOS+JUNB complex induces transcription of HDC [ExTRI, GEREDB; PMID 9142914]
- FOS+JUND complex induces transcription of HDC [ExTRI, GEREDB; PMID 9142914]
- HIF1A (Hypoxia-inducible factor 1-alpha) induces transcription of HDC [GEREDB; PMID 19266161]
- JUN complex induces transcription of HDC [ExTRI, GEREDB; PMID 9142914]
- JUNB complex induces transcription of HDC [ExTRI, GEREDB; PMID 9142914]
- JUNB+JUND complex induces transcription of HDC [ExTRI, GEREDB; PMID 9142914]
- JUND complex induces transcription of HDC [ExTRI, GEREDB; PMID 9142914]
- JUN+JUNB complex induces transcription of HDC [ExTRI, GEREDB; PMID 9142914]
- JUN+JUND complex induces transcription of HDC [ExTRI, GEREDB; PMID 9142914]
- MAFK (Transcription factor MafK) induces transcription of HDC [ExTRI; PMID 8910469]
- NR0B2 (Nuclear receptor subfamily 0 group B member 2) induces transcription of HDC [ExTRI; PMID 24415870]
- Transcription factors without a cited paper, each regulates transcription of HDC: CEBPA, CTCF, ESR1, ETS1, FOXA1, GATA3, SPI1, STAT1, TFAP2C [PAZAR, DoRothEA confidence D]; CREB3, E2F5, LYL1, TEAD2, ZNF639, ZNF83 [ReMap, DoRothEA confidence D]; GATA2 [ARACNe-GTEx, ENCODE-proximal, PAZAR, DoRothEA confidence D]; TAL1 [ENCODE-proximal, PAZAR, DoRothEA confidence D]